# External stimuli response > light > red/far red light > substrate adaptor module of CUL4-DDB1 ubiquitin ligase complex > component COP1

Organism: Arabidopsis thaliana
Source: MapMan bin assignment (MapMan store resource 532)

Genes assigned to this bin (1):
- COP1 (Transducin/WD40 repeat-like superfamily protein)

Identifier: 26.1.1.4.1
Parent bin: External stimuli response > light > red/far red light > substrate adaptor module of CUL4-DDB1 ubiquitin ligase complex
